A KEGG organism pathway
Organism: Candidatus Liberibacter americanus (Prokaryotes > Bacteria > Alphaproteobacteria > Liberibacter)
Projected from a reference pathway through KEGG orthologs, so not all of it need apply to this organism.

[Reaction sequence 1]
(1) 5-Phospho-alpha-D-ribose 1-diphosphate + L-Glutamine => 5-Phosphoribosylamine. 5-Phosphoribosylamine + Diphosphate + L-Glutamate <=> L-Glutamine + 5-Phospho-alpha-D-ribose 1-diphosphate + H2O (R01072, EC 2.4.2.14). Catalysed by amidophosphoribosyltransferase: purF (lam_341).
(2) 5-Phosphoribosylamine => 5'-Phosphoribosylglycinamide. ATP + 5-Phosphoribosylamine + Glycine <=> ADP + Orthophosphate + 5'-Phosphoribosylglycinamide (R04144, EC 6.3.4.13). Catalysed by phosphoribosylamine---glycine ligase: purD (lam_434).
(3) 5'-Phosphoribosylglycinamide => 5'-Phosphoribosyl-N-formylglycinamide. 10-Formyltetrahydrofolate + 5'-Phosphoribosylglycinamide <=> Tetrahydrofolate + 5'-Phosphoribosyl-N-formylglycinamide (R04325, EC 2.1.2.2). Catalysed by phosphoribosylglycinamide formyltransferase 1: purN (lam_991).
(4) 5'-Phosphoribosyl-N-formylglycinamide => 2-(Formamido)-N1-(5'-phosphoribosyl)acetamidine. ATP + 5'-Phosphoribosyl-N-formylglycinamide + L-Glutamine + H2O <=> ADP + Orthophosphate + 2-(Formamido)-N1-(5'-phosphoribosyl)acetamidine + L-Glutamate (R04463, EC 6.3.5.3). Catalysed by phosphoribosylformylglycinamidine synthase subunit PurS: purS (lam_803); phosphoribosylformylglycinamidine synthase subunit PurQ / glutaminase: purL (lam_804); phosphoribosylformylglycinamidine synthase subunit PurL: lam_805.
(5) 2-(Formamido)-N1-(5'-phosphoribosyl)acetamidine => Aminoimidazole ribotide. ATP + 2-(Formamido)-N1-(5'-phosphoribosyl)acetamidine <=> ADP + Orthophosphate + Aminoimidazole ribotide (R04208, EC 6.3.3.1). Catalysed by phosphoribosylformylglycinamidine cyclo-ligase: purM (lam_990).
(6) Aminoimidazole ribotide => 5-Carboxyamino-1-(5-phospho-D-ribosyl)imidazole. ATP + Aminoimidazole ribotide + HCO3- <=> ADP + Orthophosphate + 5-Carboxyamino-1-(5-phospho-D-ribosyl)imidazole (R07404, EC 6.3.4.18). Catalysed by 5-(carboxyamino)imidazole ribonucleotide synthase: purK (lam_446).
(7) 5-Carboxyamino-1-(5-phospho-D-ribosyl)imidazole <=> 1-(5-Phospho-D-ribosyl)-5-amino-4-imidazolecarboxylate (R07405, EC 5.4.99.18). Catalysed by 5-(carboxyamino)imidazole ribonucleotide mutase: purE (lam_447).
(8) 1-(5-Phospho-D-ribosyl)-5-amino-4-imidazolecarboxylate <=> 1-(5'-Phosphoribosyl)-5-amino-4-(N-succinocarboxamide)-imidazole. ATP + 1-(5-Phospho-D-ribosyl)-5-amino-4-imidazolecarboxylate + L-Aspartate <=> ADP + Orthophosphate + 1-(5'-Phosphoribosyl)-5-amino-4-(N-succinocarboxamide)-imidazole (R04591, EC 6.3.2.6). Catalysed by phosphoribosylaminoimidazole-succinocarboxamide synthase: purC (lam_802), purC (lam_868).
(9) 1-(5'-Phosphoribosyl)-5-amino-4-(N-succinocarboxamide)-imidazole <=> 1-(5'-Phosphoribosyl)-5-amino-4-imidazolecarboxamide. 1-(5'-Phosphoribosyl)-5-amino-4-(N-succinocarboxamide)-imidazole <=> Fumarate + 1-(5'-Phosphoribosyl)-5-amino-4-imidazolecarboxamide (R04559, EC 4.3.2.2). Catalysed by adenylosuccinate lyase: purB (lam_801).
(10) 1-(5'-Phosphoribosyl)-5-amino-4-imidazolecarboxamide => 1-(5'-Phosphoribosyl)-5-formamido-4-imidazolecarboxamide. 10-Formyltetrahydrofolate + 1-(5'-Phosphoribosyl)-5-amino-4-imidazolecarboxamide <=> Tetrahydrofolate + 1-(5'-Phosphoribosyl)-5-formamido-4-imidazolecarboxamide (R04560, EC 2.1.2.3). Catalysed by phosphoribosylaminoimidazolecarboxamide formyltransferase / IMP cyclohydrolase: purH (lam_031).
(11) 1-(5'-Phosphoribosyl)-5-formamido-4-imidazolecarboxamide <=> IMP. IMP + H2O <=> 1-(5'-Phosphoribosyl)-5-formamido-4-imidazolecarboxamide (R01127, EC 3.5.4.10). Catalysed by phosphoribosylaminoimidazolecarboxamide formyltransferase / IMP cyclohydrolase: purH.

[Reaction sequence 2]
(1) IMP => Xanthosine 5'-phosphate. IMP + NAD+ + H2O <=> Xanthosine 5'-phosphate + NADH + H+ (R01130, EC 1.1.1.205). Catalysed by IMP dehydrogenase: guaB (lam_527).
(2) Xanthosine 5'-phosphate => GMP. ATP + Xanthosine 5'-phosphate + Ammonia <=> AMP + Diphosphate + GMP (R01230, EC 6.3.5.2). Catalysed by GMP synthase (glutamine-hydrolysing): guaA (lam_042). Alternatively: ATP + Xanthosine 5'-phosphate + L-Glutamine + H2O <=> AMP + Diphosphate + GMP + L-Glutamate (R01231, EC 6.3.5.2). Catalysed by GMP synthase (glutamine-hydrolysing): guaA.
(3) GMP <=> GDP. ATP + GMP <=> ADP + GDP (R00332, EC 2.7.4.8). Catalysed by guanylate kinase: gmk (lam_648), gmk (lam_966), gmk (lam_688).
(4) GDP <=> GTP. ATP + GDP <=> ADP + GTP (R00330, EC 2.7.4.6). Catalysed by nucleoside-diphosphate kinase: ndk (lam_304).

[Reaction sequence 3]
(1) IMP => N6-(1,2-Dicarboxyethyl)-AMP. GTP + IMP + L-Aspartate <=> GDP + Orthophosphate + N6-(1,2-Dicarboxyethyl)-AMP (R01135, EC 6.3.4.4). Catalysed by adenylosuccinate synthase: purA (lam_1036).
(2) N6-(1,2-Dicarboxyethyl)-AMP => AMP. N6-(1,2-Dicarboxyethyl)-AMP <=> Fumarate + AMP (R01083, EC 4.3.2.2). Catalysed by adenylosuccinate lyase: purB.
(3) AMP <=> ADP. ATP + AMP <=> 2 ADP (R00127, EC 2.7.4.3). Catalysed by adenylate kinase: adk (lam_922).
(4) ADP <=> ATP. ATP + NDP <=> ADP + Nucleoside triphosphate (R00331, EC 2.7.4.6). Catalysed by nucleoside-diphosphate kinase: ndk.

[Reaction sequence 4]
(1) ADP => dADP. dADP + Thioredoxin disulfide + H2O <=> Thioredoxin + ADP (R02017, EC 1.17.4.1). Catalysed by ribonucleoside-diphosphate reductase alpha chain: nrdA (lam_407); ribonucleoside-diphosphate reductase beta chain: nrdF (lam_406).
(2) dADP <=> dATP. ATP + dADP <=> ADP + dATP (R01137, EC 2.7.4.6). Catalysed by nucleoside-diphosphate kinase: ndk.
(3) New starting compound: GDP => dGDP. dGDP + Thioredoxin disulfide + H2O <=> GDP + Thioredoxin (R02019, EC 1.17.4.1). Catalysed by ribonucleoside-diphosphate reductase alpha chain: nrdA; ribonucleoside-diphosphate reductase beta chain: nrdF.
(4) dGDP <=> dGTP. ATP + dGDP <=> ADP + dGTP (R01857, EC 2.7.4.6). Catalysed by nucleoside-diphosphate kinase: ndk.
(5) New starting compound: CDP => dCDP. dCDP + Thioredoxin disulfide + H2O <=> Thioredoxin + CDP (R02024, EC 1.17.4.1). Catalysed by ribonucleoside-diphosphate reductase alpha chain: nrdA; ribonucleoside-diphosphate reductase beta chain: nrdF.
(6) dCDP => dCTP. ATP + dCDP <=> ADP + dCTP (R02326, EC 2.7.4.6). Catalysed by nucleoside-diphosphate kinase: ndk.
(7) New starting compound: UDP => dUDP. dUDP + Thioredoxin disulfide + H2O <=> Thioredoxin + UDP (R02018, EC 1.17.4.1). Catalysed by ribonucleoside-diphosphate reductase alpha chain: nrdA; ribonucleoside-diphosphate reductase beta chain: nrdF.
(8) dUDP => dUTP. ATP + dUDP <=> ADP + dUTP (R02331, EC 2.7.4.6). Catalysed by nucleoside-diphosphate kinase: ndk.

[Further reactions]
IMP => Inosine. IMP + H2O <=> Inosine + Orthophosphate (R01126, EC 3.1.3.5). Catalysed by 5'/3'-nucleotidase: surE (lam_311).
AMP => Adenosine. AMP + H2O <=> Adenosine + Orthophosphate (R00183, EC 3.1.3.5). Catalysed by 5'/3'-nucleotidase: surE.
GMP => Guanosine. GMP + H2O <=> Guanosine + Orthophosphate (R01227, EC 3.1.3.5). Catalysed by 5'/3'-nucleotidase: surE.
D-Ribose 5-phosphate => 5-Phospho-alpha-D-ribose 1-diphosphate. ATP + D-Ribose 5-phosphate <=> AMP + 5-Phospho-alpha-D-ribose 1-diphosphate (R01049, EC 2.7.6.1). Catalysed by ribose-phosphate pyrophosphokinase: prsA (lam_034).
dAMP <=> dADP. ATP + dAMP <=> ADP + dADP (R01547, EC 2.7.4.3). Catalysed by adenylate kinase: adk.
dAMP <=> Deoxyadenosine. dAMP + H2O <=> Deoxyadenosine + Orthophosphate (R02088, EC 3.1.3.5). Catalysed by 5'/3'-nucleotidase: surE.
Xanthosine 5'-phosphate => Xanthosine. Xanthosine 5'-phosphate + H2O <=> Xanthosine + Orthophosphate (R02719, EC 3.1.3.5). Catalysed by 5'/3'-nucleotidase: surE.
dGTP => dGMP. dGTP + H2O <=> dGMP + Diphosphate (R01855, EC 3.6.1.-). Catalysed by XTP/dITP diphosphohydrolase: lam_003.
dGMP <=> Deoxyguanosine. dGMP + H2O <=> Deoxyguanosine + Orthophosphate (R01968, EC 3.1.3.5). Catalysed by 5'/3'-nucleotidase: surE.
dGMP <=> dGDP. ATP + dGMP <=> ADP + dGDP (R02090, EC 2.7.4.8). Catalysed by guanylate kinase: gmk.
N6-Succino-2-amino-2'-deoxyadenylate => dZMP. N6-Succino-2-amino-2'-deoxyadenylate <=> dZMP + Fumarate (R12851, EC 4.3.2.2). Catalysed by adenylosuccinate lyase: purB.
dZMP => dZDP. dZMP + ATP <=> dZDP + ADP (R12852, EC 2.7.4.8). Catalysed by guanylate kinase: gmk.
dZDP => dZTP. dZDP + ATP <=> dZTP + ADP (R12853, EC 2.7.4.6). Catalysed by nucleoside-diphosphate kinase: ndk.
dGTP => Deoxyguanosine. dGTP + H2O <=> Deoxyguanosine + Triphosphate (R01856, EC 3.1.5.1). Catalysed by dGTPase: dgt (lam_878).
IDP <=> ITP. ATP + IDP <=> ADP + ITP (R00722, EC 2.7.4.6). Catalysed by nucleoside-diphosphate kinase: ndk.
ITP => IMP. ITP + H2O <=> IMP + Diphosphate (R00720, EC 3.6.1.66). Catalysed by XTP/dITP diphosphohydrolase: lam_003.
alpha-D-Ribose 1-phosphate <=> D-Ribose 5-phosphate (R01057, EC 5.4.2.2). Catalysed by phosphoglucomutase: pgm (lam_631).
XTP => Xanthosine 5'-phosphate. XTP + H2O <=> Xanthosine 5'-phosphate + Diphosphate (R02720, EC 3.6.1.66). Catalysed by XTP/dITP diphosphohydrolase: lam_003.
dIDP <=> dITP. ATP + dIDP <=> ADP + dITP (R03530, EC 2.7.4.6). Catalysed by nucleoside-diphosphate kinase: ndk.
dITP => 2'-Deoxyinosine 5'-phosphate. dITP + H2O <=> 2'-Deoxyinosine 5'-phosphate + Diphosphate (R03531, EC 3.6.1.66). Catalysed by XTP/dITP diphosphohydrolase: lam_003.
2',3'-Cyclic AMP => 3'-AMP. 2',3'-Cyclic AMP + H2O <=> 3'-AMP (R03537, EC 3.1.4.16). Catalysed by 2',3'-cyclic-nucleotide 2'-phosphodiesterase: lam_025.
3'-AMP => Adenosine. 3'-AMP + H2O <=> Adenosine + Orthophosphate (R01562, EC 3.1.3.6). Catalysed by 5'/3'-nucleotidase: surE.
2',3'-Cyclic GMP => Guanosine 3'-phosphate. 2',3'-Cyclic GMP + H2O <=> Guanosine 3'-phosphate (R05135, EC 3.1.4.16). Catalysed by 2',3'-cyclic-nucleotide 2'-phosphodiesterase: lam_025.
Guanosine 3'-phosphate => Guanosine. Guanosine 3'-phosphate + H2O <=> Guanosine + Orthophosphate (R02148, EC 3.1.3.6). Catalysed by 5'/3'-nucleotidase: surE.

The pathway described above: Purine metabolism - Candidatus Liberibacter americanus
KEGG pathway lar00230
Class: Metabolism > Nucleotide metabolism

[Modules complete in this genome]
De novo purine biosynthesis, PRPP + glutamine => IMP (M00048)
Adenine ribonucleotide biosynthesis, IMP => ADP,ATP (M00049)
Guanine ribonucleotide biosynthesis, IMP => GDP,GTP (M00050)
Deoxyribonucleotide biosynthesis, ADP/GDP/CDP/UDP => dATP/dGTP/dCTP/dUTP (M00053)
PRPP biosynthesis, ribose-5P => PRPP (M00005)
